Organism: Rattus norvegicus (translated from human by orthology)

Regulation collected from pathway and interaction resources:
1. Src (Proto-oncogene tyrosine-protein kinase Src) activates [this gene product] [Adhesome, HPRD, Kinexus, PhosphoPoint, PhosphoSite, RLIMS-P, Wang, iPTMnet; PMID 11113628, 12637538, 10362514, 21126580, 11274246]
2. [this gene product] acts on [this gene product] [Kinexus; PMID 11741879, 15755722, 16563698]
3. Abl1 acts on [this gene product] [Adhesome, DOMINO, Kinexus, SPIKE; PMID 17474147, 12637538]
4. Prkca acts on [this gene product] [Kinexus; PMID 10867018, 11741879]
5. Prkcd acts on [this gene product] [Kinexus, REACH; PMID 11741879, 21696630]
6. Jak2 (Tyrosine-protein kinase JAK2) acts on [this gene product] [HPRD, PhosphoPoint; PMID 12007403]
7. Prkch (Protein kinase C eta type) acts on [this gene product] [Kinexus; PMID 11741879]
8. Prkx activates [this gene product] [PhosphoSite, REACH, SIGNOR, Sparser, dbPTM, iPTMnet; PMID 17980165]
9. Ptk2 acts on [this gene product] [Adhesome, HPRD, InnateDB, PhosphoPoint; PMID 11113628]
10. Sp1 (Transcription factor Sp1) activates [this gene product] [SPIKE; PMID 17890878]
11. Signalling regulators without a cited paper, each activates [this gene product]: Cxcr1, Cxcr2 [Wang]
12. Signalling regulators without a cited paper, each inhibits [this gene product]: Flii, Lcn2 [Wang]
13. Signalling regulators without a cited paper, each acts on [this gene product]: Prkaca [PhosphoSite, iPTMnet]
14. A0A0G2QBZ5 induces transcription of [this gene product] [ExTRI, NTNU.Curated; PMID 15291740]
15. A6KQK1 induces transcription of [this gene product] [ExTRI, NTNU.Curated; PMID 15770226]
16. Ctnnb1 induces transcription of [this gene product] [TFactS; PMID 12048202]
17. D3ZGG0 induces transcription of [this gene product] [NTNU.Curated; PMID 15291740]
18. Binding partners, no direction known: A6K5R6 [DIP, HINT, HPRD, IntAct, Lit-BM-17, MPPI; PMID 19556541, 21642537, 10097141, 11901144, 20168298, 21126580, 30093605, 9192675]; Actn1 [Adhesome, HPRD; PMID 11113628]; Atf7ip [HPRD, SPIKE; PMID 15231748]; Bcar1 [Adhesome, HPRD; PMID 11113628]; Fyn [Adhesome, DOMINO, SPIKE; PMID 17474147]; Itga5 [Adhesome, Wang; PMID 10532593]; Itgb1 [Adhesome, Wang; PMID 10532593]; Tln1 [Adhesome, HPRD, Wang; PMID 11113628]; Vcl [Adhesome, HPRD, Wang; PMID 11113628]; Vim [Adhesome, HPRD; PMID 11581269]

Target: Pkd1
Identifier: F1MAD3